Organism: Halanaerobium salsuginis. Proteins placed by automatic annotation (unreviewed entries).

Sub-pathway: S-adenosyl-L-methionine from L-methionine
Step 1 of 1: methionine adenosyltransferase (EC 2.5.1.6). Genes: metK (SAMN02983006_00755, A0A1I4GHC6)
  L-methionine + ATP + H2O = S-adenosyl-L-methionine + phosphate + diphosphate [RHEA:21080]

Pathway: S-adenosyl-L-methionine biosynthesis (amino-acid biosynthesis) in Halanaerobium salsuginis.
